Drug metabolism - other enzymes in unclassified Eggerthella (metagenomic species pangenome msp_1131)
Subsystem of Gut microbiome atlas model msp_1131, a genome-scale metabolic model of unclassified Eggerthella (metagenomic species pangenome msp_1131). It holds 6 reactions.
The model file names no subsystems; reactions are grouped by the subsystem or pathway that their identifiers have in BiGG, VMH, KEGG or MetaCyc, so a group may be only a fragment of its pathway.

1. 5-fluorouridine monophosphate:diphosphate (rxn11759), EC 2.4.2.10
   PRPP + 5-FU => PPi + 5-Fluorouridine monophosphate  (cytosol)

2. 6-thioinosine 5'-monophosphate:diphosphate (rxn11765), EC 2.4.2.8
   PRPP + Mercaptopurine <=> PPi + 6-Thioinosine 5'-monophosphate  (cytosol)

3. 6-thioinosine 5'-monophosphate:NAD+ oxidoreductase (rxn11768), EC 1.1.1.205
   H2O + NAD + 6-Thioinosine 5'-monophosphate <=> NADH + H+ + 6-Thioxanthine 5'-monophosphate  (cytosol)

4. 6-methylthiopurine 5'-monophosphate ribonucleotide:diphosphate (rxn11766), EC 2.4.2.8
   PRPP + 6-Methylmercaptopurine => PPi + 6-Methylthioinosine-5'-monophosphate  (cytosol)

5. 6-thioguanosine monophosphate:diphosphate (rxn11773), EC 2.4.2.8
   PRPP + Thioguanine <=> PPi + 6-Thioguanosine monophosphate  (cytosol)

6. 6-thioxanthine 5'-monophosphate:L-glutamine amido-ligase (rxn11772), EC 6.3.5.2
   PPi + AMP + L-Glutamate + H+ + 6-Thioguanosine monophosphate => H2O + ATP + L-Glutamine + 6-Thioxanthine 5'-monophosphate  (cytosol)